Alpha-glycerophosphate cycle in Atta cephalotes

Class: Phospholipid metabolism. Proteins placed by automatic annotation (unreviewed entries).

Member: glycerol-3-phosphate dehydrogenase (NAD(+)) (EC 1.1.1.8). Genes: 105625674 (A0A158NXX9), 105625676 (A0A158NXY2)
  sn-glycerol 3-phosphate + NAD(+) = dihydroxyacetone phosphate + NADH + H(+) [RHEA:11092]
